Cationic antimicrobial peptide (CAMP) resistance - Bradyrhizobium guangdongense
KEGG pathway bgq01503
Organism: Bradyrhizobium guangdongense (Prokaryotes > Bacteria > Alphaproteobacteria > Bradyrhizobium)
The steps and any description are KEGG's general ones. This genome's genes are matched to them by orthology.
Class: Human Diseases > Drug resistance: antimicrobial

Cationic antimicrobial peptides (CAMPs) play an important role in host defense against microbial infection and are key components of the innate immune response. These are found among all classes of life ranging from prokaryotes to humans. In addition to the natural peptides, thousands of synthetic variants have been produced. CAMPs weaken the integrity of the bacterial inner and outer membranes and subsequently kill bacterial cells. On the other hand, bacteria have developed a number of mechanisms against CAMPs. These resistance mechanisms include decreased affinity to CAMPs by substitution of anionic cell surface constituents with cationic molecules; biosynthesis and crosslinking of cell envelope components; external trapping mechanisms that bind or neutralize the CAMPs by direct secretion of proteins, or the release of CAMPs binding molecules from the host cell surface; membrane efflux pumps; and production of peptidases.

Interactions and regulation (reference wiring, genes placed by orthology):
- Key: -> activation, -| inhibition, => induced expression, =| repressed expression, --- binding, -+- dissociation, ..> indirect effect, -/- lost interaction, ... state change.
- X265_13615 [prtC] -| LL-37
- X265_07005 [acrA]/X265_15825 [acrA] --- X265_07010 [acrB]/X265_15830 [acrB]
- the complex of X265_07005 [acrA]/X265_15825 [acrA] + X265_07010 [acrB]/X265_15830 [acrB] --- X265_19060 [tolC]/X265_25830 [tolC]
- X265_20750 [lpxA] -> KDO2-lipid A

Genes:
- X265_13615: protease [K01406; EC 3.4.24.40]
- X265_18055: N-acetylmuramoyl-L-alanine amidase [K01448; EC 3.5.1.28]
- X265_35295: N-acetylmuramoyl-L-alanine amidase [K01448; EC 3.5.1.28]
- X265_28075: serine peptidase [K04771; EC 3.4.21.107]
- X265_25355: serine peptidase [K04771; EC 3.4.21.107]
- X265_10635: serine protease [K04771; EC 3.4.21.107]
- X265_09200: peptidase [K04771; EC 3.4.21.107]
- X265_07005: efflux transporter periplasmic adaptor subunit [K03585]
- X265_15825: efflux transporter periplasmic adaptor subunit [K03585]
- X265_07010: multidrug efflux RND transporter permease subunit [K18138]
- X265_15830: multidrug efflux protein [K18138]
- X265_19060: channel protein TolC [K12340]
- X265_25830: transporter [K12340]
- X265_20750: acyl-[acyl-carrier-protein]--UDP-N-acetylglucosamine O-acyltransferase [K00677; EC 2.3.1.129]
